Tricarboxylic acid cycle in Pseudomonas syringae pv. tomato str. DC3000

Class: Carbohydrate metabolism. Proteins placed by automatic annotation (unreviewed entries).

Sub-pathway: isocitrate from oxaloacetate
Step 1 of 2: citrate synthase (unknown stereospecificity) (EC 2.3.3.16); citrate (Si)-synthase (EC 2.3.3.1). Genes: gltA (PSPTO_2194, Q884A2)
  oxaloacetate + acetyl-CoA + H2O = citrate + CoA + H(+) [RHEA:16845]
Step 1 of 2: citrate synthase (unknown stereospecificity) (EC 2.3.3.16); citrate (Si)-synthase (EC 2.3.3.1); 2-methylcitrate synthase (EC 2.3.3.5). Genes: prpC (PSPTO_2288, Q883R2)
  oxaloacetate + acetyl-CoA + H2O = citrate + CoA + H(+) [RHEA:16845]
  propanoyl-CoA + oxaloacetate + H2O = (2S,3S)-2-methylcitrate + CoA + H(+) [RHEA:23780]
Step 2 of 2: aconitate hydratase (EC 4.2.1.3). Genes: acnA (PSPTO_2016, Q884S2)
  citrate = D-threo-isocitrate [RHEA:10336]
Step 2 of 2: aconitate hydratase (EC 4.2.1.3); 2-methylisocitrate dehydratase (EC 4.2.1.99). Genes: acnB (PSPTO_3752, Q87YP3)
  citrate = D-threo-isocitrate [RHEA:10336]
  (2S,3R)-3-hydroxybutane-1,2,3-tricarboxylate = 2-methyl-cis-aconitate + H2O [RHEA:17941]

Sub-pathway: succinate from succinyl-CoA (ligase route)
Step 1 of 1: succinate--CoA ligase (ADP-forming) (EC 6.2.1.5); succinate--CoA ligase (GDP-forming) (EC 6.2.1.4). Genes: sucD (PSPTO_2203, Q883Z3)
  succinate + ATP + CoA = succinyl-CoA + ADP + phosphate [RHEA:17661]
  GTP + succinate + CoA = succinyl-CoA + GDP + phosphate [RHEA:22120]

Sub-pathway: fumarate from succinate (eukaryal route)
Step 1 of 1: succinate dehydrogenase (EC 1.3.5.1). Genes: sdhA (PSPTO_2197, Q883Z9)
  a quinone + succinate = fumarate + a quinol [RHEA:40523]

Sub-pathway: (S)-malate from fumarate
Step 1 of 1: fumarate hydratase (EC 4.2.1.2). Genes: fumC-2 (PSPTO_4461, Q87WT2)
  (S)-malate = fumarate + H2O [RHEA:12460]

Not placed at a step:
Other members. Genes: PSPTO_2196 (Q884A0)
